Protein processing in endoplasmic reticulum - Solanum tuberosum (potato)
KEGG pathway sot04141
Organism: Solanum tuberosum (potato) (Eukaryotes > Plants > Eudicots > Nightshade family)
Projected from a reference pathway through KEGG orthologs, so not all of it need apply to this organism.
Class: Genetic Information Processing > Folding, sorting and degradation

## Interactions and regulation (reference wiring, genes placed by orthology)
  Key: -> activation, -| inhibition, => induced expression, =| repressed expression, --- binding, -+- dissociation, ..> indirect effect, -/- lost interaction, ... state change.
  102577858 [SEC13]/102581372 [SEC13]/102598807 [SEC31] --- 102597009 [SEC23] group (102597009 [SEC23], 102596921 [SEC23], 102579841 [SEC23], 102593721 [SEC23], 102598037 [SEC24], 102595564 [SEC24], 102597069 [SEC24]); SAR2 group (SAR2, 102577699 [SAR1], 102602834 [SAR1], 102595918 [SAR1], 102577549 [SAR1])
  102596955 [PREB]/102586665 [PREB] -> SAR2 group
  102578203 [ERO1L]/102580364 [ERO1L] -> 102592089 [PDIA1] group (102592089 [PDIA1], 102585666 [PDIA1], 102588649 [PDIA1], 102593267 [PDIA1], 102598658 [PDIA1], 102604279 [PDIA1], 102594080 [PDIA1], 102580383 [PDIA1], 102597916 [PDIA1], 102590935 [PDIA1], 102581673 [PDIA6], 102601464 [PDIA6])
  102604398 [BCAP31] group (102604398 [BCAP31], 102606435 [BCAP31], 102591361 [BCAP31], 102593622 [BCAP31]) --- the complex of 102601148 [SSR1] group (102601148 [SSR1], 102584880 [SSR1], 102586746 [SSR2], 102594422 [SSR2]) + 102585784 [SEC61A] group (102585784 [SEC61A], 102582241 [SEC61A], 102596929 [SEC61A], 102597485 [SEC61B], 102598588 [SEC61B], 102591878 [SEC61B], 102592209 [SEC61B], 102603715 [SEC61G], 102596779 [SEC61G])
  102584411 [UBXN1_4] group (102584411 [UBXN1_4], 102605945 [UBXN1_4], 102585736 [UBXN6], 102583198 [NSFL1C], 102603772 [NSFL1C], 102588313 [NSFL1C]) --- 102600837 [VCP] group (102600837 [VCP], 102597683 [VCP], 102600114 [VCP], 102589113 [VCP], 102584989 [VCP])
  102604311 [NPLOC4] --- 102600837 [VCP] group; 102601939 [UFD1]/102577706 [UFD1]

## Genes
  102585784: preprotein translocase subunit SCY1, chloroplastic [K10956]
  102582241: protein transport protein Sec61 subunit alpha [K10956]
  102596929: protein transport protein Sec61 subunit alpha-like [K10956]
  102597485: protein transport protein Sec61 subunit beta-like [K09481]
  102598588: protein transport protein Sec61 subunit beta-like [K09481]
  102591878: protein transport protein Sec61 subunit beta-like [K09481]
  102592209: protein transport protein Sec61 subunit beta-like [K09481]
  102603715: protein transport protein Sec61 subunit gamma-1-like [K07342]
  102596779: protein transport protein Sec61 subunit gamma-1 [K07342]
  102595104: uncharacterized LOC102595104 [K12275]
  102600763: dnaJ protein ERDJ2A-like [K09540]
  102591067: dnaJ protein ERDJ2A-like [K09540]
  102578938: dolichyl-diphosphooligosaccharide--protein glycosyltransferase subunit 1A [K12666]
  102583942: dolichyl-diphosphooligosaccharide--protein glycosyltransferase subunit 1B [K12666]
  102583672: dolichyl-diphosphooligosaccharide--protein glycosyltransferase subunit 2-like [K12667]
  102590155: dolichyl-diphosphooligosaccharide--protein glycosyltransferase subunit 2-like [K12667]
  102584025: dolichyl-diphosphooligosaccharide--protein glycosyltransferase subunit DAD1-like [K12668]
  102583095: dolichyl-diphosphooligosaccharide--protein glycosyltransferase subunit DAD1 [K12668]
  102597722: dolichyl-diphosphooligosaccharide--protein glycosyltransferase 48 kDa subunit [K12670]
  102599835: dolichyl-diphosphooligosaccharide--protein glycosyltransferase subunit STT3B [K07151; EC 2.4.99.18]
  102601958: dolichyl-diphosphooligosaccharide--protein glycosyltransferase subunit STT3A [K07151; EC 2.4.99.18]
  107058265: probable dolichyl-diphosphooligosaccharide--protein glycosyltransferase subunit 3B [K19478]
  102592417: probable dolichyl-diphosphooligosaccharide--protein glycosyltransferase subunit 3B [K19478]
  107060777: probable dolichyl-diphosphooligosaccharide--protein glycosyltransferase subunit 3B [K19478]
  102604989: oligosaccharyltransferase complex subunit OSTC-like [K26501]
  102588490: transmembrane protein 258 [K26502]
  102580572: mannosyl-oligosaccharide glucosidase GCS1 [K01228; EC 3.2.1.106]
  102604222: heat shock 70 kDa protein 17 [K09486]
  102604599: luminal-binding protein 5 [K09490; EC 5.6.1.10]
  BiP (102598457): luminal-binding protein [K09490; EC 5.6.1.10]
  102594892: luminal-binding protein 5 [K09490; EC 5.6.1.10]
  102605081: dnaJ protein ERDJ3B [K09517]
  102592524: dnaJ protein P58IPK homolog [K09523]
  102578539: heat shock protein 90-5, chloroplastic [K09487]
  102601892: endoplasmin homolog [K09487]
  102591977: heat shock protein 90-6, mitochondrial [K09487]
  107059679: endoplasmin homolog [K09487]
  102604001: neutral alpha-glucosidase AB-like [K05546; EC 3.2.1.207]
  102601829: glucosidase 2 subunit beta [K08288]
  102601553: calnexin homolog 1 [K08054]
  102587151: calnexin homolog [K08054]
  102581294: calreticulin-3-like [K08057]
  102603479: calreticulin [K08057]
  102606145: calreticulin-3-like [K08057]
  102605487: mannosyl-oligosaccharide 1,2-alpha-mannosidase MNS1-like [K01230; EC 3.2.1.113]
  102579892: mannosyl-oligosaccharide 1,2-alpha-mannosidase MNS1-like [K01230; EC 3.2.1.113]
  102583221: mannosyl-oligosaccharide 1,2-alpha-mannosidase MNS3 [K23741; EC 3.2.1.209]
  102596955: SEC12-like protein 2 [K14003]
  102586665: SEC12-like protein 1 [K14003]
  102577699: small GTP-binding protein Sar1BNt-like protein [K07953; EC 3.6.5.-]
  102602834: GTP-binding protein SAR1A-like [K07953; EC 3.6.5.-]
  SAR2 (102602861): GTP-binding protein SAR2-like [K07953; EC 3.6.5.-]
  102595918: GTP-binding protein SAR1A-like [K07953; EC 3.6.5.-]
  102577549: GTPase-like protein [K07953; EC 3.6.5.-]
  102577858: protein transport SEC13-like protein [K14004]
  102581372: protein transport protein SEC13 homolog B-like [K14004]
  102598807: protein transport protein SEC31 homolog B [K14005]
  102597009: protein transport protein SEC23 [K14006]
  102596921: protein transport protein SEC23 [K14006]
  102579841: protein transport protein SEC23-like [K14006]
  102593721: protein transport protein SEC23 [K14006]
  102598037: protein transport protein Sec24-like At3g07100 [K14007]
  102595564: protein transport protein Sec24-like CEF [K14007]
  102597069: protein transport protein Sec24-like At4g32640 [K14007]
  102605082: UDP-glucose:glycoprotein glucosyltransferase [K11718; EC 2.4.1.-]
  102583178: probable alpha-mannosidase I MNS5 [K10084]
  102585493: probable alpha-mannosidase I MNS4 [K10085]
  102592089: protein disulfide-isomerase-like [K09580; EC 5.3.4.1]
  102585666: protein disulfide isomerase-like 1-3 [K09580; EC 5.3.4.1]
  102588649: protein disulfide isomerase-like 1-6 [K09580; EC 5.3.4.1]
  102593267: protein disulfide isomerase-like 5-2 [K09580; EC 5.3.4.1]
  102598658: protein disulfide-isomerase-like [K09580; EC 5.3.4.1]
  102604279: protein disulfide-isomerase-like [K09580; EC 5.3.4.1]
  102594080: protein disulfide-isomerase-like [K09580; EC 5.3.4.1]
  102580383: protein disulfide isomerase-like 1-4 [K09580; EC 5.3.4.1]
  102597916: protein disulfide-isomerase 5-2-like [K09580; EC 5.3.4.1]
  102590935: protein disulfide isomerase-like 1-4 [K09580; EC 5.3.4.1]
  102581673: protein disulfide isomerase-like 2-3 [K09584; EC 5.3.4.1]
  102601464: protein disulfide-isomerase like 2-1-like [K09584; EC 5.3.4.1]
  102578203: endoplasmic reticulum oxidoreductin-1 [K10950; EC 1.8.4.-]
  102580364: endoplasmic reticulum oxidoreductin-1-like [K10950; EC 1.8.4.-]
  102583670: protein OS-9 homolog [K10088]
  102601148: translocon-associated protein subunit alpha-like [K13249]
  102584880: translocon-associated protein subunit alpha-like [K13249]
  102586746: translocon-associated protein subunit beta-like [K13250]
  102594422: translocon-associated protein subunit beta-like [K13250]
  102604398: uncharacterized LOC102604398 [K14009]
  102606435: B-cell receptor-associated protein 31-like [K14009]
  102591361: B-cell receptor-associated protein 31-like [K14009]
  102593622: uncharacterized LOC102593622 [K14009]
  102591449: derlin-2.2 [K13989]
  102579020: derlin-1 [K13989]
  102584411: troponin T, fast skeletal muscle [K24348]
  102605945: plant UBX domain-containing protein 11 [K24348]
  102585736: plant UBX domain-containing protein 2 [K14011]
  102583198: plant UBX domain-containing protein 4 [K14012]
  102603772: plant UBX domain-containing protein 4-like [K14012]
  102588313: plant UBX domain-containing protein 4-like [K14012]
  102600837: cell division cycle protein 48 homolog [K13525]
  102597683: cell division cycle protein 48 homolog [K13525]
  102600114: cell division cycle protein 48 homolog [K13525]
  102589113: cell division cycle protein 48 homolog [K13525]
  102584989: cell division cycle protein 48 homolog [K13525]
  102604311: NPL4-like protein 1 [K14015]
  102601939: ubiquitin fusion degradation protein 1 homolog [K14016]
  102577706: ubiquitin fusion-degradation protein-like [K14016]
  102588246: stromal 70 kDa heat shock-related protein, chloroplastic [K03283]
  102588418: heat shock 70 kDa protein 5 [K03283]
  102580808: heat shock cognate 70 kDa protein 2-like [K03283]
  102579387: heat shock 70 kDa protein-like [K03283]
  hsp70 (102603624): heat shock cognate 70 kDa protein 2 [K03283]
  hsp70 (102584601): heat shock 70 kDa protein-like [K03283]
  hsp70 (102593249): heat shock cognate 70 kDa protein 2-like [K03283]
  102595219: heat shock cognate 70 kDa protein-like [K03283]
  102594883: heat shock cognate 70 kDa protein [K03283]
  102592347: heat shock cognate 70 kDa protein 1 [K03283]
  102588449: heat shock cognate 70 kDa protein 2-like [K03283]
  102591294: heat shock cognate 70 kDa protein-like [K03283]
  102600309: stromal 70 kDa heat shock-related protein, chloroplastic-like [K03283]
  102591116: dnaJ protein homolog 2-like [K09503]
  102592889: dnaJ protein homolog [K09503]
  102590096: dnaJ protein homolog 2-like [K09503]
  dnaJ (102577512): DnaJ-like protein [K09503]
  102606249: dnaJ protein homolog [K09503]
  102605758: chaperone protein dnaJ 49 [K09518]
  102600671: chaperone protein dnaJ 49-like [K09518]
  102583358: chaperone protein dnaJ 49-like [K09518]
  102596925: chaperone protein dnaJ 49-like [K09518]
  102600008: heat shock cognate protein 80-like [K04079]
  102603244: heat shock protein 83 [K04079]
  102604977: heat shock cognate protein 80 [K04079]
  102577431: Hsp90-2-like [K04079]
  102598108: uncharacterized LOC102598108 [K09562]
  102587788: hsp70 nucleotide exchange factor FES1-like [K09562]
  102596597: hsp70 nucleotide exchange factor FES1-like [K09562]
  102591787: 15.4 kDa class V heat shock protein [K13993]
  102584371: 22.7 kDa class IV heat shock protein-like [K13993]
  102602952: 17.3 kDa class II heat shock protein [K13993]
  102604529: 17.3 kDa class II heat shock protein-like [K13993]
  102582967: class I heat shock protein-like [K13993]
  102584503: small heat shock protein, chloroplastic [K13993]
  HSP17.6 (102605425): 17.8 kDa class I heat shock protein [K13993]
  102606436: 17.6 kDa class I heat shock protein [K13993]
  102578442: 17.7 kDa class I heat shock protein-like [K13993]
  102598867: small heat shock protein, chloroplastic-like [K13993]
  102591853: small heat shock protein, chloroplastic-like [K13993]
  102606179: 18.2 kDa class I heat shock protein-like [K13993]
  102591190: 17.4 kDa class III heat shock protein [K13993]
  102594103: 15.7 kDa heat shock protein, peroxisomal [K13993]
  102588746: 18.2 kDa class I heat shock protein-like [K13993]
  102578969: 26.5 kDa heat shock protein, mitochondrial [K13993]
  102578188: 18.2 kDa class I heat shock protein-like [K13993]
  102593357: 18.1 kDa class I heat shock protein-like [K13993]
  102603518: 22.7 kDa class IV heat shock protein [K13993]
  102605762: 17.7 kDa class I heat shock protein-like [K13993]
  102601300: 18.1 kDa class I heat shock protein-like [K13993]
  102599191: heat shock 22 kDa protein, mitochondrial-like [K13993]
  HSP22.7 (102601494): 22.7 kDa class IV heat shock protein-like [K13993]
  102588416: 17.4 kDa class I heat shock protein-like [K13993]
  102589078: 17.4 kDa class I heat shock protein-like [K13993]
  102589396: 17.4 kDa class I heat shock protein-like [K13993]
  107062932: 17.6 kDa class I heat shock protein 1-like [K13993]
  102599517: 14.7 kDa heat shock protein-like [K13993]
  102577794: uncharacterized LOC102577794 [K13993]
  HSP17.6 (102578786): 17.6 kDa class I heat shock protein-like [K13993]
  102587639: 18.1 kDa class I heat shock protein-like [K13993]
  102598100: 17.6 kDa class I heat shock protein-like [K13993]
  102581627: ubiquitin thioesterase OTU1 [K13719; EC 3.1.2.-]
  102594856: phospholipase A-2-activating protein [K14018]
  102599587: ubiquitin receptor RAD23d-like [K10839]
  RAD23-like (102577665): uncharacterized LOC102577665 [K10839]
  102593740: ubiquitin receptor RAD23b [K10839]
  102604588: ubiquitin receptor RAD23d [K10839]
  102605490: ubiquitin domain-containing protein DSK2b-like [K04523]
  102592394: ubiquitin domain-containing protein DSK2b-like [K04523]
  102592283: ubiquitin domain-containing protein DSK2b-like [K04523]
  102587491: peptide-N(4)-(N-acetyl-beta-glucosaminyl)asparagine amidase [K01456; EC 3.5.1.52]
  102589779: ataxin-3 homolog [K11863; EC 3.4.22.-]
  102593467: probable ubiquitin conjugation factor E4 [K10597; EC 2.3.2.27]
  102595360: probable ubiquitin conjugation factor E4 [K10597; EC 2.3.2.27]
  102579457: eukaryotic translation initiation factor 2 subunit alpha-like [K03237]
  102580686: subtilisin-like protease SBT6.1 [K08653; EC 3.4.21.112]
  102605458: membrane-bound transcription factor site-2 protease homolog [K07765; EC 3.4.24.85]
  102604667: serine/threonine-protein kinase/endoribonuclease IRE1a-like [K08852; EC 2.7.11.1, 3.1.26.-]
  102604683: serine/threonine-protein kinase/endoribonuclease IRE1b-like [K08852; EC 2.7.11.1, 3.1.26.-]
  102585474: probable E3 ubiquitin ligase SUD1 [K10661; EC 2.3.2.27]
  102583631: ubiquitin-conjugating enzyme E2 32 [K10578; EC 2.3.2.23]
  102601750: ubiquitin-conjugating enzyme E2 34-like [K04554; EC 2.3.2.23]
  102586223: ubiquitin-conjugating enzyme E2 34-like [K04554; EC 2.3.2.23]
  102605351: ubiquitin-conjugating enzyme E2 7-like [K10575; EC 2.3.2.23]
  102579737: ubiquitin-conjugating enzyme E2 7-like [K10575; EC 2.3.2.23]
  102580055: ubiquitin-conjugating enzyme E2 7-like [K10575; EC 2.3.2.23]
  102588776: ubiquitin-conjugating enzyme E2 7-like [K10575; EC 2.3.2.23]
  102583193: ERAD-associated E3 ubiquitin-protein ligase HRD1B-like [K10601; EC 2.3.2.27]
  102605069: ERAD-associated E3 ubiquitin-protein ligase HRD1B-like [K10601; EC 2.3.2.27]
  102580191: E3 ubiquitin-protein ligase RMA1H1-like [K10666; EC 2.3.2.27]
  102588289: E3 ubiquitin-protein ligase RMA3-like [K10666; EC 2.3.2.27]
  102600219: uncharacterized LOC102600219 [K10666; EC 2.3.2.27]
  102579222: E3 ubiquitin-protein ligase RMA1H1-like [K10666; EC 2.3.2.27]
  102596027: E3 ubiquitin-protein ligase RMA1H1 [K10666; EC 2.3.2.27]
  102594656: E3 ubiquitin-protein ligase RMA1H1-like [K10666; EC 2.3.2.27]
  102606315: E3 ubiquitin-protein ligase RMA1H1-like [K10666; EC 2.3.2.27]
  102582225: E3 ubiquitin-protein ligase RNF185-like [K10666; EC 2.3.2.27]
  102600779: E3 ubiquitin-protein ligase RNF185-like [K10666; EC 2.3.2.27]
  102587708: E3 ubiquitin-protein ligase RMA3-like [K10666; EC 2.3.2.27]
  102594829: ERAD-associated E3 ubiquitin-protein ligase component HRD3A [K14026]
  102592947: E3 ubiquitin protein ligase RIN2 [K10636; EC 2.3.2.36]
  102589792: E3 ubiquitin-protein ligase CHIP [K09561; EC 2.3.2.27]
  102603677: ubiquitin-conjugating enzyme E2 28-like [K06689; EC 2.3.2.23]
  102598215: ubiquitin-conjugating enzyme E2 28 [K06689; EC 2.3.2.23]
  102595854: ubiquitin-conjugating enzyme E2 28 [K06689; EC 2.3.2.23]
  102593935: ubiquitin-conjugating enzyme E2 28-like [K06689; EC 2.3.2.23]
  102577791: ubiquitin-conjugating enzyme E2-like protein [K06689; EC 2.3.2.23]
  102579292: ubiquitin-conjugating enzyme E2 10-like [K06689; EC 2.3.2.23]
  102583693: ubiquitin-conjugating enzyme E2 5B-like [K06689; EC 2.3.2.23]
  102599342: SUMO-conjugating enzyme UBC9-like [K06689; EC 2.3.2.23]
  102599431: ubiquitin-conjugating enzyme E2 10-like [K06689; EC 2.3.2.23]
  102595356: RING-box protein 1-like [K03868; EC 2.3.2.32]
  102583049: RING-box protein 1a-like [K03868; EC 2.3.2.32]
  107059797: RING-box protein 1a [K03868; EC 2.3.2.32]
  102603007: cullin-1-like [K03347]
  102603346: cullin-1-like [K03347]
  102603683: cullin-1-like [K03347]
  102579979: cullin-1-like [K03347]
  102592290: SKP1-like protein 1B [K03094]
  102596071: SKP1-like protein 1B [K03094]
  102601988: SKP1-like protein 1B [K03094]
  102599250: SKP1-like protein 1B [K03094]
  102599572: SKP1-like protein 1B [K03094]
  102595839: SKP1-like protein 1B [K03094]
  102602109: SKP1-like protein 1B [K03094]
  102587699: SKP1-like protein 11 [K03094]
  102588346: SKP1-like protein 1A [K03094]
  102581632: SKP1-like protein 1B [K03094]
  102593830: SKP1-like protein 1B [K03094]
  102588424: SKP1-like protein 1A [K03094]
  102588752: SKP1-like protein 1B [K03094]
  102589084: SKP1-like protein 1A [K03094]
  102600743: SKP1-like protein 1A [K03094]
  102591070: SKP1-like protein 1B [K03094]
  102596809: SKP1-like protein 1A [K03094]
  102601655: SKP1-like protein 1B [K03094]
  107057664: SKP1-like protein 1B [K03094]
  107059179: SKP1-like protein 1B [K03094]
  107060214: SKP1-like protein 1B [K03094]
  107060217: SKP1-like protein 1B [K03094]
  107060218: SKP1-like protein 11 [K03094]
  102599899: SKP1-like protein 1B [K03094]
  107060591: SKP1-like protein 11 [K03094]
  107060592: SKP1-like protein 1B [K03094]
  107060593: SKP1-like protein 1A [K03094]
  107060595: SKP1-like protein 1B [K03094]
  107060603: SKP1-like protein 1B [K03094]
  102588017: SKP1-like protein 1A [K03094]
  107063186: SKP1-like protein 1B [K03094]
  107063499: SKP1-like protein 12 [K03094]
  107063500: SKP1-like protein 11 [K03094]
  107063502: SKP1-like protein 11 [K03094]
  102581094: SKP1-like protein 12 [K03094]
  102590461: SKP1-like protein 1B [K03094]
